Organism: Carnobacterium divergens DSM 20623. Proteins placed by automatic annotation (unreviewed entries).

Sub-pathway: (S)-dihydroorotate from bicarbonate
Step 1 of 3: carbamoyl-phosphate synthase (glutamine-hydrolyzing) (EC 6.3.5.5); glutaminase (EC 3.5.1.2). Genes: carA (IV74_GL001873, A0A0R2HWI5)
  hydrogencarbonate + L-glutamine + 2 ATP + H2O = carbamoyl phosphate + L-glutamate + 2 ADP + phosphate + 2 H(+) [RHEA:18633]
  L-glutamine + H2O = L-glutamate + NH4(+) [RHEA:15889]
Step 1 of 3: carbamoyl-phosphate synthase (glutamine-hydrolyzing) (EC 6.3.5.5); carbamoyl-phosphate synthase (ammonia) (EC 6.3.4.16). Genes: carB (IV74_GL001874, A0A0R2HUQ4)
  hydrogencarbonate + L-glutamine + 2 ATP + H2O = carbamoyl phosphate + L-glutamate + 2 ADP + phosphate + 2 H(+) [RHEA:18633]
  hydrogencarbonate + NH4(+) + 2 ATP = carbamoyl phosphate + 2 ADP + phosphate + 2 H(+) [RHEA:18029]
Step 2 of 3: aspartate carbamoyltransferase (EC 2.1.3.2). Genes: pyrB (IV74_GL001871, A0A0R2HN03)
  carbamoyl phosphate + L-aspartate = N-carbamoyl-L-aspartate + phosphate + H(+) [RHEA:20013]
Step 3 of 3: dihydroorotase (EC 3.5.2.3). Genes: pyrC (IV74_GL001872, A0A0R2HMZ2)
  (S)-dihydroorotate + H2O = N-carbamoyl-L-aspartate + H(+) [RHEA:24296]

Sub-pathway: orotate from (S)-dihydroorotate (NAD(+) route)
Step 1 of 1: dihydroorotate dehydrogenase (NAD(+)) (EC 1.3.1.14). Genes: pyrD (IV74_GL001876, A0A0R2HW04)
  (S)-dihydroorotate + NAD(+) = orotate + NADH + H(+) [RHEA:13513]
  (S)-dihydroorotate + A = orotate + AH2 [RHEA:18073]

Sub-pathway: UMP from orotate
Step 1 of 2: orotate phosphoribosyltransferase (EC 2.4.2.10). Genes: pyrE (IV74_GL001878, A0A0R2HN25)
  orotidine 5'-phosphate + diphosphate = orotate + 5-phospho-alpha-D-ribose 1-diphosphate [RHEA:10380]
Step 2 of 2: orotidine-5'-phosphate decarboxylase (EC 4.1.1.23). Genes: pyrF (IV74_GL001877, A0A0R2HNS0)
  orotidine 5'-phosphate + H(+) = UMP + CO2 [RHEA:11596]

Not placed at a step:
Other members. Genes: pyrK (IV74_GL001875, A0A0R2HRT6)

Pathway: UMP biosynthesis via de novo pathway (pyrimidine metabolism) in Carnobacterium divergens DSM 20623.
